L-lysine degradation via saccharopine pathway in Debaryomyces hansenii CBS767

Class: Amino-acid degradation. Proteins placed by automatic annotation (unreviewed entries).

Other members. Genes: DEHA2E03894g (Q6BQM7)
